Organism: Gossypium hirsutum
Source: MapMan bin assignment (PLAZA 5.0)

Genes assigned to this bin (6):
Gohir.A04G087900, Gohir.A12G105200, Gohir.A13G086290, Gohir.D04G128300, Gohir.D12G109100, Gohir.D13G092201

MapMan bin: Lipid metabolism > fatty acid biosynthesis > acetyl-CoA carboxylation > polymeric acetyl-CoA carboxylase complex > carboxyltransferase subunit alpha
Identifier: 5.1.3.2.1
Parent bin: Lipid metabolism > fatty acid biosynthesis > acetyl-CoA carboxylation > polymeric acetyl-CoA carboxylase complex
